Prubens (Penicillium-GEMs): detoxification of reactive carbonyls in chloroplasts
Organism: Penicillium rubens
6 reactions and 6 genes.
The model file names no subsystems; reactions are grouped by the subsystem or pathway that their identifiers have in BiGG, VMH, KEGG or MetaCyc, so a group may be only a fragment of its pathway.

1. no name ENZRXN-18978
   NADPH + H+ + acrolein -> 1-propanal + NADP+  (CCO-CYTOSOL)
   Genes: N7525_001794 [PCH_Pc12g07660] or PCH_Pc13g07960 or PCH_Pc20g06850

2. no name ENZRXN-18993
   NADPH + pent-1-en-3-one + H+ -> NADP+ + 1-pentan-3-one  (CCO-CYTOSOL)
   Genes: N7525_001794 [PCH_Pc12g07660] or PCH_Pc13g07960 or PCH_Pc20g06850

3. no name ENZRXN-18991
   (Z)-but-2-enal + NADPH + H+ -> NADP+ + butan-1-al  (CCO-CYTOSOL)
   Genes: N7525_001794 [PCH_Pc12g07660] or PCH_Pc13g07960 or PCH_Pc20g06850

4. no name ENZRXN-19007
   H+ + (Z)-3-hexanal + NADPH -> NADP+ + (Z)-hex-3-en-ol  (CCO-CYTOSOL)
   Genes: PCH_Pc19g00420 or N7525_008495 [PCH_Pc20g00310] or N7525_007559 [PCH_Pc21g09730]

5. no name ENZRXN-18992
   but-1-en-3-one + H+ + NADPH -> NADP+ + butan-2-one  (CCO-CYTOSOL)
   Genes: N7525_001794 [PCH_Pc12g07660] or PCH_Pc13g07960 or PCH_Pc20g06850

6. no name ENZRXN-18994
   NADPH + trans-4-hexen-3-one + H+ -> hexan-3-one + NADP+  (CCO-CYTOSOL)
   Genes: N7525_001794 [PCH_Pc12g07660] or PCH_Pc13g07960 or PCH_Pc20g06850

Genes: N7525_001794, PCH_Pc13g07960, PCH_Pc20g06850, PCH_Pc19g00420, N7525_008495, N7525_007559